Organism: Eucalyptus grandis
Source: MapMan bin assignment (PLAZA 5.0)

Genes assigned to this bin (1):
- LOC104425292 (co-chaperone protein p23-2)

MapMan bin: Protein homeostasis > protein quality control > Hsp90 chaperone system > Hsp90-co-chaperone (P23)
Identifier: 19.1.6.2
Parent bin: Protein homeostasis > protein quality control > Hsp90 chaperone system
